# Tryptophan metabolism - Deinococcus radiopugnans
KEGG pathway dsw00380
Organism: Deinococcus radiopugnans (Prokaryotes > Bacteria > Deinococcota > Deinococcus)
Genes are placed on KEGG's reference pathway by orthology. The organism may not use every step.
Class: Metabolism > Amino acid metabolism

Reactions:
Indole-3-acetaldehyde => Indole-3-acetate. Indole-3-acetaldehyde + NAD+ + H2O <=> Indole-3-acetate + NADH + H+ (R02678, EC 1.2.1.3). Catalysed by aldehyde dehydrogenase (NAD+): QR90_04100.
(Indol-3-yl)acetamide => Indole-3-acetate. (Indol-3-yl)acetamide + H2O <=> Indole-3-acetate + Ammonia (R03096, EC 3.5.1.4). Catalysed by amidase: QR90_07630.
3-Hydroxykynurenamine => 4,8-Dihydroxyquinoline. 3-Hydroxykynurenamine + Oxygen <=> 4,8-Dihydroxyquinoline + Ammonia + Hydrogen peroxide (R04907, EC 1.4.3.4). Catalysed by monoamine oxidase: QR90_05875, QR90_11120.
2-Oxoadipate => Glutaryl-CoA. 2-Oxoadipate + CoA + NAD+ <=> Glutaryl-CoA + CO2 + NADH + H+ (R01933, EC 1.2.1.-). Catalysed by dihydrolipoyl dehydrogenase: QR90_02940, QR90_13775; 2-oxoglutarate dehydrogenase E2 component (dihydrolipoamide succinyltransferase): QR90_02545.
Glutaryl-CoA => Crotonoyl-CoA. Glutaryl-CoA + Electron-transferring flavoprotein <=> Crotonoyl-CoA + Reduced electron-transferring flavoprotein + CO2 (R02488, EC 1.3.8.6). Catalysed by glutaryl-CoA dehydrogenase: QR90_06445.
Acetoacetyl-CoA => Acetyl-CoA. 2 Acetyl-CoA <=> CoA + Acetoacetyl-CoA (R00238, EC 2.3.1.9). Catalysed by acetyl-CoA C-acetyltransferase: QR90_00955, QR90_09290, QR90_09730.
5-Hydroxykynurenamine => 4,6-Dihydroxyquinoline. 5-Hydroxykynurenamine + H2O + Oxygen <=> 4,6-Dihydroxyquinoline + Ammonia + Hydrogen peroxide + H2O (R04908, EC 1.4.3.4). Catalysed by monoamine oxidase: QR90_05875, QR90_11120.
Serotonin => 5-Hydroxyindoleacetaldehyde. Serotonin + H2O + Oxygen <=> 5-Hydroxyindoleacetaldehyde + Ammonia + Hydrogen peroxide (R02908, EC 1.4.3.4). Catalysed by monoamine oxidase: QR90_05875, QR90_11120.
5-Hydroxyindoleacetaldehyde => 5-Hydroxyindoleacetate. 5-Hydroxyindoleacetaldehyde + NAD+ + H2O <=> 5-Hydroxyindoleacetate + H+ + NADH (R04903, EC 1.2.1.3). Catalysed by aldehyde dehydrogenase (NAD+): QR90_04100.
Tryptamine => Indole-3-acetaldehyde. Tryptamine + H2O + Oxygen <=> Indole-3-acetaldehyde + Ammonia + Hydrogen peroxide (R02173, EC 1.4.3.4). Catalysed by monoamine oxidase: QR90_05875, QR90_11120.
